EMBL GEMs Limimonas halophila DSM 25584: Nucleotide Salvage Pathway
Organism: Limimonas halophila DSM 25584
53 reactions and 32 genes.
The model file names no subsystems; reactions are grouped by the subsystem or pathway that their identifiers have in BiGG, VMH, KEGG or MetaCyc, so a group may be only a fragment of its pathway.

1. Adenylate kinase, EC 2.7.4.3
   AMP + ATP <-> 2 ADP  (cytosol)
   Genes: WP_090021950.1

2. Adentylate kinase (GTP), EC 2.7.4.4
   AMP + GTP <-> ADP + GDP  (cytosol)
   Genes: WP_090021950.1

3. Adenylate cyclase, EC 4.6.1.1
   ATP -> CAMP + Diphosphate  (cytosol)
   Genes: WP_090020452.1

4. 3',5'-cyclic-nucleotide phosphodiesterase, EC 3.1.4.53
   CAMP + H2O -> AMP + H+  (cytosol)
   Genes: WP_090019344.1

5. Adenosine kinase, EC 2.7.1.74
   Adenosine + ATP -> ADP + AMP + H+  (cytosol)
   Genes: WP_090021950.1

6. Adenine phosphoribosyltransferase, EC 2.4.2.8
   Adenine + 5-Phospho-alpha-D-ribose 1-diphosphate -> AMP + Diphosphate  (cytosol)
   Genes: WP_090019197.1

7. ATP amine hydrolysis (spontaneous), EC 3.5.4.18
   ATP + H+ + H2O -> ITP + Ammonium  (cytosol)
   Genes: none (spontaneous)

8. Adentylate kinase (ITP)
   AMP + ITP <-> ADP + IDP  (cytosol)
   Genes: WP_090021950.1

9. Nucleoside triphosphate pyrophosphorylase (itp), EC 3.6.1.8
   H2O + ITP -> H+ + IMP + Diphosphate  (cytosol)
   Genes: WP_090020721.1

10. Cytidylate kinase (CMP), EC 2.7.4.25
   ATP + CMP <-> ADP + CDP  (cytosol)
   Genes: WP_090018720.1 or WP_090020783.1

11. Nucleoside-diphosphate kinase (ATP:CDP), EC 2.7.4.6
   ATP + CDP <-> ADP + CTP  (cytosol)
   Genes: WP_090019078.1

12. Nucleoside triphosphate pyrophosphorylase (ctp), EC 3.6.1.8
   CTP + H2O -> CMP + H+ + Diphosphate  (cytosol)
   Genes: WP_090018769.1 or WP_090018847.1 or WP_090019253.1

13. Ribonucleoside-diphosphate reductase (CDP), EC 1.17.4.1
   CDP + Reduced thioredoxin -> DCDP + H2O + Oxidized thioredoxin  (cytosol)
   Genes: WP_090019547.1 or WP_090021186.1 or WP_090021451.1

14. Cytidylate kinase (dCMP), EC 2.7.4.25
   ATP + DCMP <-> ADP + DCDP  (cytosol)
   Genes: WP_090018720.1 or WP_090020783.1

15. Nucleoside-diphosphate kinase (ATP:dCDP), EC 2.7.4.6
   ATP + DCDP <-> ADP + DCTP  (cytosol)
   Genes: WP_090019078.1

16. DCTP deaminase, EC 3.5.4.13
   DCTP + H+ + H2O -> DUTP + Ammonium  (cytosol)
   Genes: WP_090019451.1

17. DUTP diphosphatase, EC 3.6.1.23
   DUTP + H2O -> DUMP + H+ + Diphosphate  (cytosol)
   Genes: WP_090019630.1

18. Thymidylate synthase, EC 2.1.1.45
   DUMP + 5,10-Methylenetetrahydrofolate -> 7,8-Dihydrofolate + DTMP  (cytosol)
   Genes: WP_090020622.1

19. DTMP kinase, EC 2.7.4.9
   ATP + DTMP <-> ADP + DTDP  (cytosol)
   Genes: WP_090018842.1

20. Nucleoside-diphosphate kinase (ATP:dTDP), EC 2.7.4.6
   ATP + DTDP <-> ADP + DTTP  (cytosol)
   Genes: WP_090019078.1

21. Nucleoside triphosphate pyrophosphorylase (dttp), EC 3.6.1.19
   DTTP + H2O -> DTMP + H+ + Diphosphate  (cytosol)
   Genes: WP_090018769.1

22. Nucleoside-diphosphate kinase (ATP:dUDP), EC 2.7.4.6
   ATP + DUDP <-> ADP + DUTP  (cytosol)
   Genes: WP_090019078.1

23. Nucleoside triphosphate pyrophosphorylase (dctp), EC 3.6.1.65
   DCTP + H2O -> DCMP + H+ + Diphosphate  (cytosol)
   Genes: WP_090018769.1 or WP_090018847.1 or WP_090019253.1

24. Diguanylate cyclase
   2 GTP -> 2 Diphosphate + Cyclic diguanosine monophosphate  (cytosol)
   Genes: WP_090019057.1 or WP_090019450.1 or WP_090019696.1 or WP_090020219.1 or WP_090021347.1

25. GTP amine hydrolysis (spontaneous)
   GTP + H+ + H2O -> Ammonium + XTP  (cytosol)
   Genes: none (spontaneous)

26. Nucleoside triphosphate pyrophosphorylase (xtp), EC 3.6.1.66
   H2O + XTP -> H+ + Diphosphate + Xanthosine 5'-phosphate  (cytosol)
   Genes: WP_090020721.1

27. Guanine phosphoribosyltransferase, EC 2.4.2.8
   Guanine + 5-Phospho-alpha-D-ribose 1-diphosphate -> GMP + Diphosphate  (cytosol)
   Genes: WP_090020923.1

28. Guanylate kinase (GMP:ATP), EC 2.7.4.8
   ATP + GMP <-> ADP + GDP  (cytosol)
   Genes: WP_090018659.1

29. Hypoxanthine dehydrogenase, EC 1.17.1.4
   H2O + Hypoxanthine + NAD+ -> H+ + NADH + Xanthine  (cytosol)
   Genes: WP_090018926.1 or WP_090018928.1

30. Xanthine dehydrogenase, EC 1.17.1.4
   H2O + NAD+ + Xanthine -> H+ + NADH + Urate  (cytosol)
   Genes: WP_090018926.1 or WP_090018928.1

31. Xanthine phosphoribosyltransferase, EC 2.4.2.8
   5-Phospho-alpha-D-ribose 1-diphosphate + Xanthine -> Diphosphate + Xanthosine 5'-phosphate  (cytosol)
   Genes: WP_090020923.1

32. Hypoxanthine phosphoribosyltransferase (Hypoxanthine), EC 2.4.2.8
   Hypoxanthine + 5-Phospho-alpha-D-ribose 1-diphosphate -> IMP + Diphosphate  (cytosol)
   Genes: WP_090020923.1

33. Insosine kinase, EC 2.7.1.73
   ATP + Inosine -> ADP + H+ + IMP  (cytosol)
   Genes: WP_090020129.1

34. Linear diguanylate phosphodiesterase
   H2O + 5-Phosphoguanylyl(3->5)guanosine -> 2 GMP + H+  (cytosol)

35. Nucleoside-diphosphate kinase (ATP:GDP), EC 2.7.4.6
   ATP + GDP <-> ADP + GTP  (cytosol)
   Genes: WP_090019078.1

36. Nucleoside-diphosphate kinase (ATP:UDP), EC 2.7.4.6
   ATP + UDP <-> ADP + UTP  (cytosol)
   Genes: WP_090019078.1

37. Nucleoside triphosphate pyrophosphorylase (utp), EC 3.6.1.8
   H2O + UTP -> H+ + Diphosphate + UMP  (cytosol)
   Genes: WP_090018769.1

38. 5'-nucleotidase (UMP), EC 3.1.3.5
   H2O + UMP -> Phosphate + Uridine  (cytosol)
   Genes: WP_090021003.1

39. Uridine kinase  ATPUridine, EC 2.7.1.48
   ATP + Uridine -> ADP + H+ + UMP  (cytosol)

40. UMP kinase, EC 2.7.4.4
   ATP + UMP <-> ADP + UDP  (cytosol)
   Genes: WP_090018720.1 or WP_090020783.1

41. Nicotinate-nucleotide adenylyltransferase, EC 2.7.7.18
   ATP + H+ + Nicotinate D-ribonucleotide <-> Deamino-NAD+ + Diphosphate  (cytosol)
   Genes: WP_090021067.1

42. Nucleoside triphosphate pyrophosphorylase (gtp), EC 3.6.1.8
   GTP + H2O -> GMP + H+ + Diphosphate  (cytosol)
   Genes: WP_090018769.1 or WP_090019253.1

43. Nucleoside triphosphate pyrophosphorylase (atp), EC 3.6.1.8
   ATP + H2O -> AMP + H+ + Diphosphate  (cytosol)
   Genes: WP_090018769.1

44. Ribonucleoside-diphosphate reductase (ADP), EC 1.17.4.1
   ADP + Reduced thioredoxin -> DADP + H2O + Oxidized thioredoxin  (cytosol)
   Genes: WP_090019547.1 or WP_090021186.1 or WP_090021451.1

45. Deoxyadenylate kinase, EC 2.7.4.3
   ATP + DAMP <-> ADP + DADP  (cytosol)
   Genes: WP_090018630.1 or WP_090021950.1

46. Nucleoside-diphosphate kinase (ATP:dADP), EC 2.7.4.6
   ATP + DADP <-> ADP + DATP  (cytosol)
   Genes: WP_090019078.1

47. Nucleoside triphosphate pyrophosphorylase (datp), EC 3.6.1.19
   DATP + H2O -> DAMP + H+ + Diphosphate  (cytosol)
   Genes: WP_090018769.1

48. Ribonucleoside-diphosphate reductase (GDP), EC 1.17.4.1
   GDP + Reduced thioredoxin -> DGDP + H2O + Oxidized thioredoxin  (cytosol)
   Genes: WP_090019547.1 or WP_090021186.1 or WP_090021451.1

49. Deoxyguanylate kinase (dGMP:ATP), EC 2.7.4.8
   ATP + DGMP <-> ADP + DGDP  (cytosol)
   Genes: WP_090018659.1

50. Nucleoside-diphosphate kinase (ATP:dGDP), EC 2.7.4.6
   ATP + DGDP <-> ADP + DGTP  (cytosol)
   Genes: WP_090019078.1

51. Nucleoside triphosphate pyrophosphorylase (dgtp), EC 3.6.1.19
   DGTP + H2O -> DGMP + H+ + Diphosphate  (cytosol)
   Genes: WP_090018769.1 or WP_090019253.1

52. Nucleoside triphosphate tripolyhydrolase, EC 3.1.5.1
   DGTP + H2O -> Deoxyguanosine + Inorganic triphosphate  (cytosol)
   Genes: WP_090018800.1

53. Ribonucleoside-diphosphate reductase (UDP), EC 1.17.4.1
   Reduced thioredoxin + UDP -> DUDP + H2O + Oxidized thioredoxin  (cytosol)
   Genes: WP_090019547.1 or WP_090021186.1 or WP_090021451.1

Genes: WP_090021950.1, WP_090020452.1, WP_090019197.1, WP_090018720.1, WP_090020783.1, WP_090018630.1, WP_090019451.1, WP_090018659.1, WP_090019057.1, WP_090019450.1, WP_090019696.1, WP_090020219.1, WP_090021347.1, WP_090018842.1, WP_090019630.1, WP_090020923.1, WP_090018926.1, WP_090018928.1, WP_090020129.1, WP_090019078.1, WP_090021067.1, WP_090021003.1, WP_090018769.1, WP_090019253.1, WP_090020721.1, WP_090018847.1, WP_090018800.1, WP_090019344.1, WP_090019547.1, WP_090021186.1, WP_090021451.1, WP_090020622.1